Aliivibrio_finisterrensis_MAG_01_testmultiplegenomes (TheMEMOLab/SalmonMicrobialGenomeAtlas_SMGA): Citrate cycle (TCA cycle)
Organism: Aliivibrio finisterrensis
8 reactions and 8 genes.
The model file names no subsystems; reactions are grouped by the subsystem or pathway that their identifiers have in BiGG, VMH, KEGG or MetaCyc, so a group may be only a fragment of its pathway.

reaction | equation | compartment | EC | gene rule | PMID
S malate NAD plus oxidoreductase | NAD+ + L-Malate <=> H+ + NADH + Oxaloacetate | cytosol | 1.1.1.299, 1.1.1.37 | Aliivibrio_finisterrensis_MAG_01__testmultiplegenomes.RAST.CDS.609 | -
acetyl CoA oxaloacetate C acetyltransferase thioester hydrolysing | H2O + Acetyl-CoA + Oxaloacetate => H+ + CoA + Citrate | cytosol | 2.3.3.1, 2.3.3.16, 2.3.3.3 | Aliivibrio_finisterrensis_MAG_01__testmultiplegenomes.RAST.CDS.131 | -
citrate hydro lyase cis aconitate forming | Citrate <=> H2O + Cis-Aconitate | cytosol | 4.2.1.3, 4.2.1.4 | Aliivibrio_finisterrensis_MAG_01__testmultiplegenomes.RAST.CDS.1022 or Aliivibrio_finisterrensis_MAG_01__testmultiplegenomes.RAST.CDS.1086 | -
isocitrate hydro lyase cis aconitate forming | Isocitrate <=> H2O + Cis-Aconitate | cytosol | 4.2.1.3 | Aliivibrio_finisterrensis_MAG_01__testmultiplegenomes.RAST.CDS.1086 or Aliivibrio_finisterrensis_MAG_01__testmultiplegenomes.RAST.CDS.1022 | -
Succinate CoA ligase ADP forming | ATP + CoA + Succinate <=> ADP + Phosphate + Succinyl-CoA | cytosol | 6.2.1.5 | Aliivibrio_finisterrensis_MAG_01__testmultiplegenomes.RAST.CDS.138 and Aliivibrio_finisterrensis_MAG_01__testmultiplegenomes.RAST.CDS.139 | -
succinyl CoA enzyme N6 dihydrolipoyllysine S succinyltransferase | Succinyl-CoA + Dihydrolipoamide <=> CoA + S-Succinyldihydrolipoamide | cytosol | 2.3.1.61 | Aliivibrio_finisterrensis_MAG_01__testmultiplegenomes.RAST.CDS.137 | -
R03316 | 3-Carboxy-1-hydroxypropyl-ThPP + Lipoamide <=> Thiamine diphosphate + S-Succinyldihydrolipoamide | cytosol | 1.2.4.2 | Aliivibrio_finisterrensis_MAG_01__testmultiplegenomes.RAST.CDS.136 | -
R00621 | H+ + Thiamine diphosphate + 2-Oxoglutarate => CO2 + 3-Carboxy-1-hydroxypropyl-ThPP | cytosol | 1.2.4.2 | Aliivibrio_finisterrensis_MAG_01__testmultiplegenomes.RAST.CDS.136 | -